# ABC transporters - Sphingobium chlorophenolicum
KEGG pathway sch02010
Organism: Sphingobium chlorophenolicum (Prokaryotes > Bacteria > Alphaproteobacteria > Sphingobium)
Projected from a reference pathway through KEGG orthologs, so not all of it need apply to this organism.
Class: Environmental Information Processing > Membrane transport

The ATP-binding cassette (ABC) transporters form one of the largest known protein families, and are widespread in bacteria, archaea, and eukaryotes. They couple ATP hydrolysis to active transport of a wide variety of substrates such as ions, sugars, lipids, sterols, peptides, proteins, and drugs. The structure of a prokaryotic ABC transporter usually consists of three components; typically two integral membrane proteins each having six transmembrane segments, two peripheral proteins that bind and hydrolyze ATP, and a periplasmic (or lipoprotein) substrate-binding protein. Many of the genes for the three components form operons as in fact observed in many bacterial and archaeal genomes. On the other hand, in a typical eukaryotic ABC transporter, the membrane spanning protein and the ATP-binding protein are fused, forming a multi-domain protein with the membrane-spanning domain (MSD) and the nucleotide-binding domain (NBD).

Interactions and regulation (reference wiring, genes placed by orthology):
* Key: -> activation, -| inhibition, => induced expression, =| repressed expression, --- binding, -+- dissociation, ..> indirect effect, -/- lost interaction, ... state change.
* Orthophosphate is linked to the complex of Sphch_1540 [pstB] + Sphch_1539 [pstA] + Sphch_1538 [pstC] + Sphch_1537 [pstS] (relation type not given)
* Nitrate/Nitrite/Cyanate is linked to the complex of Sphch_0690 [nrtC] + Sphch_0689 [nrtB] + Sphch_0688 [nrtA] (relation type not given)
* Capsular polysaccharide is linked to the complex of Sphch_2700 [kpsM] + Sphch_2688 [kpsT] + Sphch_2701 [kpsE] (relation type not given)
* Alkanesulfonate is linked to the complex of Sphch_3544 [ssuB] + Sphch_3543 [ssuC] + Sphch_3539 [ssuA]/Sphch_3548 [ssuA]/Sphch_3736 [ssuA] (relation type not given)
* Molybdate is linked to the complex of Sphch_1670 [modC] + Sphch_1669 [modB] + Sphch_1667 [modA] (relation type not given)
* Lipoprotein is linked to the complex of Sphch_0796 [lolD] + Sphch_0797 [lolC_E_F] (relation type not given)
* Lipopolysaccharide is linked to the complex of Sphch_1916 [lptB] + Sphch_1515 [lptG] + Sphch_1514 [lptF] (relation type not given)
* Heme is linked to the complex of Sphch_0085 [ccmA] + Sphch_0084 [ccmB] + Sphch_0806 [ccmC] (relation type not given)
* Phospholipid is linked to the complex of Sphch_2262 [mlaF] + Sphch_2263 [mlaE] + Sphch_2261 [mlaD] (relation type not given)

Genes:
* Sphch_0688: ABC-type nitrate/sulfonate/bicarbonate transport system periplasmic component [K15576]
* Sphch_0689: nitrate ABC transporter, inner membrane subunit [K15577]
* Sphch_0690: nitrate ABC transporter, ATPase subunits C and D [K15578; EC 7.3.2.4]
* Sphch_3539: ABC-type transporter, periplasmic subunit family 3 [K15553]
* Sphch_3548: aliphatic sulfonates family ABC transporter, periplasmic ligand-binding protein [K15553]
* Sphch_3736: aliphatic sulfonates family ABC transporter, periplasmic ligand-binding protein [K15553]
* Sphch_3543: ABC-type transporter, integral membrane subunit [K15554]
* Sphch_3544: Polyamine-transporting ATPase [K15555; EC 7.6.2.14]
* Sphch_1667: molybdenum ABC transporter, periplasmic molybdate-binding protein [K02020]
* Sphch_1669: molybdate ABC transporter, inner membrane subunit [K02018]
* Sphch_1670: Molybdate-transporting ATPase [K02017; EC 7.3.2.5]
* Sphch_2261: Mammalian cell entry related domain protein [K02067]
* Sphch_2263: protein of unknown function DUF140 [K02066]
* Sphch_2262: Fe(3+)-transporting ATPase [K02065]
* Sphch_1537: phosphate transport system substrate-binding protein [K02040]
* Sphch_1538: phosphate ABC transporter, inner membrane subunit PstC [K02037]
* Sphch_1539: phosphate ABC transporter, inner membrane subunit PstA [K02038]
* Sphch_1540: phosphate ABC transporter, ATPase subunit [K02036; EC 7.3.2.1]
* Sphch_2701: capsule polysaccharide export-like protein [K10107]
* Sphch_2700: ABC-2 type transporter [K09688]
* Sphch_2688: Capsular-polysaccharide-transporting ATPase [K09689; EC 7.6.2.12]
* Sphch_0797: lipoprotein releasing system, transmembrane protein, LolC/E family [K09808]
* Sphch_0796: Phosphonate-transporting ATPase [K09810; EC 7.6.2.-]
* Sphch_0806: heme exporter protein CcmC [K02195]
* Sphch_0084: cytochrome c-type biogenesis protein CcmB [K02194]
* Sphch_0085: heme exporter protein CcmA [K02193; EC 7.6.2.5]
* Sphch_1514: permease YjgP/YjgQ family protein [K07091]
* Sphch_1515: permease YjgP/YjgQ family protein [K11720]
* Sphch_1916: Sulfate-transporting ATPase [K06861; EC 7.5.2.5]
* Sphch_2353: protein of unknown function DUF214 [K09811]
* Sphch_2354: cell division ATP-binding protein FtsE [K09812]
* Sphch_1972: Xenobiotic-transporting ATPase [K24821]
* Sphch_0379: type I secretion system ATPase [K12541]
* Sphch_3024: Peptide-transporting ATPase [K12541]
* Sphch_0818: type I secretion system ATPase [K12536]
